Organism: Lactuca sativa
Source: MapMan bin assignment (PLAZA 5.0)

Genes assigned to this bin (1):
- Lsat_1_v5_gn_4_84561

MapMan bin: Coenzyme metabolism > chlorophyll metabolism > chlorophyll biosynthesis > Mg-protoporphyrin IX O-methyltransferase (CHLM)
Identifier: 7.13.1.2
Parent bin: Coenzyme metabolism > chlorophyll metabolism > chlorophyll biosynthesis
